A KEGG organism pathway
Organism: Bartonella tribocorum BM1374166 (Prokaryotes > Bacteria > Alphaproteobacteria > Bartonella)
Genes are placed on KEGG's reference pathway by orthology. The organism may not use every step.

Reaction sequence 1:
1) Tetrahydrofolate <=> 5,10-Methylenetetrahydrofolate. 5,10-Methylenetetrahydrofolate + Glycine + H2O <=> Tetrahydrofolate + L-Serine (R00945, EC 2.1.2.1). Catalysed by glycine hydroxymethyltransferase: glyA (BM1374166_01251).
2) 5,10-Methylenetetrahydrofolate <=> 5,10-Methenyltetrahydrofolate. 5,10-Methylenetetrahydrofolate + NADP+ <=> 5,10-Methenyltetrahydrofolate + NADPH (R01220, EC 1.5.1.5). Catalysed by methylenetetrahydrofolate dehydrogenase (NADP+) / methenyltetrahydrofolate cyclohydrolase: folD (BM1374166_00564).
3) 5,10-Methenyltetrahydrofolate <=> 10-Formyltetrahydrofolate. 5,10-Methenyltetrahydrofolate + H2O <=> 10-Formyltetrahydrofolate + H+ (R01655, EC 3.5.4.9). Catalysed by methylenetetrahydrofolate dehydrogenase (NADP+) / methenyltetrahydrofolate cyclohydrolase: folD.
4) 10-Formyltetrahydrofolate <=> Tetrahydrofolate. Tetrahydrofolate + Formate + ATP <=> ADP + Orthophosphate + 10-Formyltetrahydrofolate (R00943, EC 6.3.4.3). Catalysed by formate--tetrahydrofolate ligase: fhs (BM1374166_00128).

Reaction sequence 2 (genes listed for only part of it):
1) L-Methionine => S-Adenosyl-L-methionine. Orthophosphate + Diphosphate + S-Adenosyl-L-methionine <=> ATP + L-Methionine + H2O (R00177, EC 2.5.1.6). Catalysed by S-adenosylmethionine synthetase: metK (BM1374166_00221).
2) S-Adenosyl-L-methionine => S-Adenosyl-L-homocysteine. Reaction R04858. No gene is listed for this step.
3) S-Adenosyl-L-homocysteine => L-Homocysteine. S-Adenosyl-L-homocysteine + H2O <=> Adenosine + L-Homocysteine (R00192, EC 3.13.2.1). Catalysed by adenosylhomocysteinase: ahcY (BM1374166_00030).
4) L-Serine + L-Homocysteine => L-Cystathionine. Reaction R01290. No gene is listed for this step.

Further reactions:
- Tetrahydrofolate <=> 5,10-Methylenetetrahydrofolate. [Protein]-S8-aminomethyldihydrolipoyllysine + Tetrahydrofolate <=> Dihydrolipoylprotein + 5,10-Methylenetetrahydrofolate + Ammonia (R04125, EC 2.1.2.10). Catalysed by glycine cleavage system T protein (aminomethyltransferase): gcvT (BM1374166_01657).
- 5,10-Methylenetetrahydrofolate <=> Dihydrofolate. dUMP + 5,10-Methylenetetrahydrofolate <=> Dihydrofolate + dTMP (R02101, EC 2.1.1.45). Catalysed by thymidylate synthase: thyA (BM1374166_01492).
- Dihydrofolate <=> Tetrahydrofolate. Tetrahydrofolate + NAD+ <=> Dihydrofolate + NADH + H+ (R00936, EC 1.5.1.3). Catalysed by dihydrofolate reductase: folA (BM1374166_01491).
- Dihydrofolate <=> Tetrahydrofolate. Tetrahydrofolate + NADP+ <=> Dihydrofolate + NADPH + H+ (R00939, EC 1.5.1.3). Catalysed by dihydrofolate reductase: folA.
- 5,10-Methenyltetrahydrofolate => Folinic acid. Folinic acid <=> 5,10-Methenyltetrahydrofolate + H2O (R02300, EC 2.1.2.10). Catalysed by glycine cleavage system T protein (aminomethyltransferase): gcvT.
- Folinic acid => 5,10-Methenyltetrahydrofolate. ATP + Folinic acid + H+ <=> ADP + Orthophosphate + 5,10-Methenyltetrahydrofolate (R02301, EC 6.3.3.2). Catalysed by 5-formyltetrahydrofolate cyclo-ligase: BM1374166_01886.
- 5,10-Methenyltetrahydrofolate => Tetrahydrofolate. 5'-Phosphoribosylglycinamide + 5,10-Methenyltetrahydrofolate + H2O <=> 5'-Phosphoribosyl-N-formylglycinamide + Tetrahydrofolate (R04326, EC 2.1.2.2). Catalysed by phosphoribosylglycinamide formyltransferase 1: purN (BM1374166_01277).
- 10-Formyltetrahydrofolate <=> Tetrahydrofolate. 10-Formyltetrahydrofolate + 5'-Phosphoribosylglycinamide <=> Tetrahydrofolate + 5'-Phosphoribosyl-N-formylglycinamide (R04325, EC 2.1.2.2). Catalysed by phosphoribosylglycinamide formyltransferase 1: purN.
- 10-Formyltetrahydrofolate <=> Tetrahydrofolate. 10-Formyltetrahydrofolate + 1-(5'-Phosphoribosyl)-5-amino-4-imidazolecarboxamide <=> Tetrahydrofolate + 1-(5'-Phosphoribosyl)-5-formamido-4-imidazolecarboxamide (R04560, EC 2.1.2.3). Catalysed by phosphoribosylaminoimidazolecarboxamide formyltransferase / IMP cyclohydrolase: purH (BM1374166_02215).
- Folate => Tetrahydrofolate. Tetrahydrofolate + 2 NAD+ <=> Folate + 2 NADH + 2 H+ (R00937, EC 1.5.1.3). Catalysed by dihydrofolate reductase: folA.
- Folate => Tetrahydrofolate. Tetrahydrofolate + 2 NADP+ <=> Folate + 2 NADPH + 2 H+ (R00940, EC 1.5.1.3). Catalysed by dihydrofolate reductase: folA.
- Folate <=> Dihydrofolate. Dihydrofolate + NAD+ <=> Folate + NADH + H+ (R02235, EC 1.5.1.3). Catalysed by dihydrofolate reductase: folA.
- Folate <=> Dihydrofolate. Dihydrofolate + NADP+ <=> Folate + NADPH + H+ (R02236, EC 1.5.1.3). Catalysed by dihydrofolate reductase: folA.

Other genes on the map:
- gcvP (BM1374166_01655): glycine dehydrogenase [K00281; EC 1.4.4.2]
- pdhD1 (BM1374166_00805): dihydrolipoamide dehydrogenase [K00382; EC 1.8.1.4]
- pdhD2 (BM1374166_02315): dihydrolipoamide dehydrogenase [K00382; EC 1.8.1.4]
- gcvH (BM1374166_01656): glycine cleavage system protein H [K02437]

The pathway described above: One carbon pool by folate - Bartonella tribocorum BM1374166
KEGG pathway btx00670
Class: Metabolism > Metabolism of cofactors and vitamins

Modules complete in this genome:
- C1-unit interconversion, prokaryotes (M00140)
- Glycine cleavage system (M00621)
